Organism: Vreelandella sedimenti. Proteins placed by automatic annotation (unreviewed entries).

Other members. Genes: HZU72_18330 (A0A7Z0NAC8)

Pathway: UDP-alpha-D-xylose biosynthesis (nucleotide-sugar biosynthesis) in Vreelandella sedimenti.
